Fatty acid biosynthesis in Salegentibacter salegens

Class: Lipid metabolism. Proteins placed by automatic annotation (unreviewed entries).

Member: beta-ketoacyl-[acyl-carrier-protein] synthase III (EC 2.3.1.180). Genes: fabH (SAMN05878281_2476, A0A1M7MGE8), fabH (SAMN05878281_3165, A0A1M7NHP8)
  malonyl-[ACP] + acetyl-CoA + H(+) = 3-oxobutanoyl-[ACP] + CO2 + CoA [RHEA:12080]
Member: 3-oxoacyl-[acyl-carrier-protein] reductase (EC 1.1.1.100). Genes: SAMN05878281_1870 (A0A1M7LDD4)
  a (3R)-hydroxyacyl-[ACP] + NADP(+) = a 3-oxoacyl-[ACP] + NADPH + H(+) [RHEA:17397]
Member: beta-ketoacyl-[acyl-carrier-protein] synthase I (EC 2.3.1.41); beta-ketoacyl-[acyl-carrier-protein] synthase II (EC 2.3.1.179). Genes: SAMN05878281_2316 (A0A1M7M6Z6)
  a fatty acyl-[ACP] + malonyl-[ACP] + H(+) = a 3-oxoacyl-[ACP] + holo-[ACP] + CO2 [RHEA:22836]
  (9Z)-hexadecenoyl-[ACP] + malonyl-[ACP] + H(+) = 3-oxo-(11Z)-octadecenoyl-[ACP] + holo-[ACP] + CO2 [RHEA:55040]
Other members. Genes: acpP (SAMN05878281_0853, A0A1M7J8F0), acpP (SAMN05878281_2317, A0A1M7M8A6), SAMN05878281_2477 (A0A1M7MGT4)
